# Protein modification > lipidation > glycophosphatidylinositol (GPI) anchor addition > GPI pre-assembly > mannosyltransferase-I complex > stabilizing component PIG-X

Organism: Brassica oleracea
Source: MapMan bin assignment (PLAZA 5.0)

Genes assigned to this bin (1):
- BolC7t43557H

Identifier: 18.3.4.1.3.2
Parent bin: Protein modification > lipidation > glycophosphatidylinositol (GPI) anchor addition > GPI pre-assembly > mannosyltransferase-I complex
